Glycine cleavage in Falsihalocynthiibacter arcticus PAMC 20958

Genome GCF_000812665.2 (Alphaproteobacteria); 3 of 5 orthologous groups present.

- GcvT, Glycine cleavage system protein T (aminomethyltransferase) (COG0404; EC 2.1.2.10): RC74_RS01400 (WP_039004437.1, 829 aa), RC74_RS01535 (WP_039004458.1, 372 aa), RC74_RS13400 (WP_236939928.1, 772 aa), RC74_RS14415 (WP_039001254.1, 1003 aa)
  N(6)-[(R)-S(8)-aminomethyldihydrolipoyl]-L-lysyl-[protein] + (6S)-5,6,7,8-tetrahydrofolate = N(6)-[(R)-dihydrolipoyl]-L-lysyl-[protein] + (6R)-5,10-methylene-5,6,7,8-tetrahydrofolate + NH4(+)
- GcvH, Glycine cleavage system protein H (lipoate-binding) (COG0509): RC74_RS01530 (WP_039004457.1, 119 aa)
- Lpd, Dihydrolipoyl dehydrogenase (COG1249; EC 1.8.1.4): RC74_RS00345 (WP_039002596.1, 461 aa), RC74_RS09310 (WP_039001428.1, 462 aa), RC74_RS15190 (WP_039002099.1, 463 aa), RC74_RS18910 (WP_039003479.1, 477 aa), RC74_RS22710 (WP_052274892.1, 165 aa)
  N(6)-[(R)-dihydrolipoyl]-L-lysyl-[protein] + NAD(+) = N(6)-[(R)-lipoyl]-L-lysyl-[protein] + NADH + H(+)
Not found in this genome: GcvP1 (COG0403), GcvP2 (COG1003)
